Organism: Salinihabitans flavidus. Proteins placed by automatic annotation (unreviewed entries).

Sub-pathway: iminoaspartate from L-aspartate (dehydrogenase route)
Step 1 of 1: aspartate dehydrogenase (EC 1.4.1.21). Genes: nadX (SAMN04490248_11860, A0A1H8U6B6)
  L-aspartate + NADP(+) + H2O = oxaloacetate + NH4(+) + NADPH + H(+) [RHEA:11784]
  L-aspartate + NAD(+) + H2O = oxaloacetate + NH4(+) + NADH + H(+) [RHEA:11788]

Sub-pathway: nicotinate D-ribonucleotide from nicotinate
Step 1 of 1: nicotinate phosphoribosyltransferase (EC 6.3.4.21). Genes: pncB (SAMN04490248_10793, A0A1H8QY97)
  5-phospho-alpha-D-ribose 1-diphosphate + nicotinate + ATP + H2O = nicotinate beta-D-ribonucleotide + ADP + phosphate + diphosphate [RHEA:36163]

Sub-pathway: quinolinate from L-kynurenine
Step 2 of 3: kynureninase (EC 3.7.1.3). Genes: kynU (SAMN04490248_11831, A0A1H8U4Y8)
  3-hydroxy-L-kynurenine + H2O = 3-hydroxyanthranilate + L-alanine + H(+) [RHEA:25143]
  L-kynurenine + H2O = anthranilate + L-alanine + H(+) [RHEA:16813]
Step 3 of 3: 3-hydroxyanthranilate 3,4-dioxygenase (EC 1.13.11.6). Genes: nbaC (SAMN04490248_11768, A0A1H8TZA4)
  3-hydroxyanthranilate + O2 = (2Z,4Z)-2-amino-3-carboxymuconate 6-semialdehyde [RHEA:17953]

Sub-pathway: quinolinate from iminoaspartate
Step 1 of 1: quinolinate synthase (EC 2.5.1.72). Genes: nadA (SAMN04490248_102182, A0A1H8MP19)
  iminosuccinate + dihydroxyacetone phosphate = quinolinate + phosphate + 2 H2O + H(+) [RHEA:25888]

Sub-pathway: nicotinate D-ribonucleotide from quinolinate
Step 1 of 1: nicotinate-nucleotide diphosphorylase (carboxylating) (EC 2.4.2.19). Genes: SAMN04490248_102181 (A0A1H8MNX7)
  nicotinate beta-D-ribonucleotide + CO2 + diphosphate = quinolinate + 5-phospho-alpha-D-ribose 1-diphosphate + 2 H(+) [RHEA:12733]

Sub-pathway: deamido-NAD(+) from nicotinate D-ribonucleotide
Step 1 of 1: nicotinate-nucleotide adenylyltransferase (EC 2.7.7.18). Genes: nadD (SAMN04490248_11628, A0A1H8TNS7)
  nicotinate beta-D-ribonucleotide + ATP + H(+) = deamido-NAD(+) + diphosphate [RHEA:22860]

Sub-pathway: NAD(+) from deamido-NAD(+) (L-Gln route)
Step 1 of 1: NAD(+) synthase (glutamine-hydrolyzing) (EC 6.3.5.1). Genes: nadE (SAMN04490248_102203, A0A1H8MQT8)
  deamido-NAD(+) + L-glutamine + ATP + H2O = L-glutamate + AMP + diphosphate + NAD(+) + H(+) [RHEA:24384]

Pathway: NAD(+) biosynthesis (cofactor biosynthesis) in Salinihabitans flavidus.
